Organism: Avicennia marina
Source: MapMan bin assignment (PLAZA 5.0)

Genes assigned to this bin (1):
- MSTRG.18101

MapMan bin: Protein homeostasis > proteolysis > serine-type peptidase activities > S9-class plastidial glutamyl peptidase (CGEP)
Identifier: 19.4.2.10
Parent bin: Protein homeostasis > proteolysis > serine-type peptidase activities
